L-methionine biosynthesis via de novo pathway in Thermoactinomyces intermedius

Class: Amino-acid biosynthesis. Proteins placed by automatic annotation (unreviewed entries).

Sub-pathway: L-homoserine from L-aspartate
Step 1 of 3: aspartate kinase (EC 2.7.2.4). Genes: dapG (I8U20_13825, A0A8I1AFI7), I8U20_05160 (A0A8I1DE97)
  L-aspartate + ATP = 4-phospho-L-aspartate + ADP [RHEA:23776]
Step 2 of 3: aspartate-semialdehyde dehydrogenase (EC 1.2.1.11). Genes: asd (I8U20_13820, A0A8I1A8I1)
  L-aspartate 4-semialdehyde + phosphate + NADP(+) = 4-phospho-L-aspartate + NADPH + H(+) [RHEA:24284]
Step 3 of 3: homoserine dehydrogenase (EC 1.1.1.3). Genes: I8U20_00155 (A0A8I1A3A4), I8U20_05920 (A0A8I1ACY9), I8U20_13290 (A0A8I1DFS5)
  L-homoserine + NADP(+) = L-aspartate 4-semialdehyde + NADPH + H(+) [RHEA:15761]

Sub-pathway: L-methionine from L-homocysteine (MetH route)
Step 1 of 1: methionine synthase (EC 2.1.1.13). Genes: metH (I8U20_07475, A0A8I1DC68)
  (6S)-5-methyl-5,6,7,8-tetrahydrofolate + L-homocysteine = (6S)-5,6,7,8-tetrahydrofolate + L-methionine [RHEA:11172]

Sub-pathway: O-acetyl-L-homoserine from L-homoserine
Step 1 of 1: homoserine O-acetyltransferase (EC 2.3.1.31). Genes: metXA (I8U20_05140, A0A8I1A572)
  L-homoserine + acetyl-CoA = O-acetyl-L-homoserine + CoA [RHEA:13701]
